Protein sumoylation in Lodderomyces orthopsilosis Co 90-125

Class: Protein modification. Proteins placed by automatic annotation (unreviewed entries).

Other members. Genes: CORT_0A04160 (H8WWI0), CORT_0B10410 (H8X222), CORT_0C04200 (H8X405)
